Guanine degradation in Duganella radicis

Class: Purine metabolism. Proteins placed by automatic annotation (unreviewed entries).

Sub-pathway: xanthine from guanine
Step 1 of 1: guanine deaminase (EC 3.5.4.3). Genes: guaD (GM676_06770, A0A6L6PEE8)
  guanine + H2O + H(+) = xanthine + NH4(+) [RHEA:14665]
